NADH repair

Organism: Coccomyxa subellipsoidea C-169
Source: CsubellipsoideaCyc 1.0 (computationally predicted pathway/genome database)

Identifier: PWY-6938
Pathway class: Generation of Precursor Metabolites and Energy
Evidence: computational

Summary:
Supporting evidence for this pathway in Coccomyxa subellipsoidea C-169: Enzyme(s) that catalyzes one or more of the key reactions in this pathway were predicted in Coccomyxa subellipsoidea C-169. 

Summary from MetaCyc:

Studies in the 1950’s have shown that glyceraldehyde 3-phosphate dehydrogenase slowly catalyzes the formation of a hydrated form of NADH, called NADHX, from NADH [PMID 13174589]. The equilibrium of this hydration reaction is in favor (100/1) of the hydrated form [PMID 3061454], making the reaction virtually irreversible. In addition, NADHX can be formed spontaneously from NADH under slightly acidic conditions.

NADHX and NADPHX are inhibitors of several dehydrogenases [PMID 9851831] and it is thus important to eliminate them. This is achieved by the enzyme ATP-dependent NAD(P)H-hydrate dehydratase which has been originally described from yeast. Upon identification of the yeast enzyme it was found that homologs are found in the overwhelming majority of eukaryotes and prokaryotes. The human and yeast enzymes also accept (S)-NADPHX, with higher maximal activity [PMID 21994945].

Since both (R)-NADHX and (S)-NADHX are formed, but ATP-dependent NAD(P)H-hydrate dehydratase can only accept the S-form, the R form needs to be epimerized to the S-form before it can converted back to NADH. This is achieved by the enzyme NADHX epimerase [PMID 21994945]. 

While the two enzymes are encoded by two different genes in yeast and humans, in Escherichia coli a single bifunctional protein (encoded by the YjeF gene) is responsible for catalyzing both reactions. However, that protein differs from the eukaryotic proteins by using ADP rather than ATP to drive the dehydration reaction [PMID 21994945].

Reactions in order:
1. NADH + H2O => (R)-NADHX (RXN-12754; spontaneous)
2. (R)-NADHX => (S)-NADHX (EC 5.1.99.6; RXN-12752)
   enzyme: NADHX epimerase, encoded by 29912; evidence: computational
3. NADH + H2O => (S)-NADHX (RXN-12753; spontaneous)
4. ATP + (S)-NADHX => H+ + phosphate + NADH + ADP (EC 4.2.1.93; 4.2.1.93-RXN)
   enzyme: ATP-dependent NADH-hydrate dehydratase, encoded by 55490; evidence: computational
   follows step 2

Genes (2): 29912, 55490
